L-tryptophan biosynthesis in Brevibacterium casei

Class: Amino-acid biosynthesis. Proteins placed by automatic annotation (unreviewed entries).

Sub-pathway: L-tryptophan from chorismate
Step 1 of 5: anthranilate synthase (EC 4.1.3.27). Genes: trpE (I6H47_12960, A0A7T3ZY05)
  chorismate + L-glutamine = anthranilate + pyruvate + L-glutamate + H(+) [RHEA:21732]
Step 2 of 5: anthranilate phosphoribosyltransferase (EC 2.4.2.18). Genes: trpD (I6H47_12160, A0A7T3ZXQ0)
  N-(5-phospho-beta-D-ribosyl)anthranilate + diphosphate = 5-phospho-alpha-D-ribose 1-diphosphate + anthranilate [RHEA:11768]
Step 4 of 5: indole-3-glycerol-phosphate synthase (EC 4.1.1.48). Genes: trpC (I6H47_12945, A0A7T3ZXX7)
  1-(2-carboxyphenylamino)-1-deoxy-D-ribulose 5-phosphate + H(+) = (1S,2R)-1-C-(indol-3-yl)glycerol 3-phosphate + CO2 + H2O [RHEA:23476]
Step 5 of 5: tryptophan synthase (EC 4.2.1.20). Genes: trpA (I6H47_12935, A0A7T3ZXU0), trpB (I6H47_12940, A0A7T3ZY06)
  (1S,2R)-1-C-(indol-3-yl)glycerol 3-phosphate + L-serine = D-glyceraldehyde 3-phosphate + L-tryptophan + H2O [RHEA:10532]
